A KEGG organism pathway
Organism: Flagellimonas maritima (Prokaryotes > Bacteria > Bacteroidota > Flagellimonas)
Derived from the reference map by orthology, which does not show that the pathway is active here.

[Genes]
recJ (HME9304_01421): Single-stranded-DNA-specific exonuclease RecJ [K07462; EC 3.1.-.-]
HME9304_00638: Single-stranded DNA-binding protein [K03111]
HME9304_01183: Single-stranded DNA-binding protein [K03111]
HME9304_01838: Single-stranded DNA-binding protein [K03111]
HME9304_01867: Single-stranded DNA-binding protein [K03111]
HME9304_00313: DNA replication and repair protein RecF [K03629]
HME9304_01271: DNA repair protein RecO [K03584]
HME9304_02524: Recombination protein RecR [K06187]
HME9304_01604: Protein RecA [K03553]
dpo1 (HME9304_02097): DNA-directed DNA polymerase [K02335; EC 2.7.7.7]
ruvA (HME9304_02124): DNA helicase [K03550]
ruvB (HME9304_02118): DNA helicase [K03551; EC 5.6.2.4]
ruvC (HME9304_01991): Crossover junction endodeoxyribonuclease [K01159; EC 3.1.21.10]
HME9304_03284: DNA helicase [K03655; EC 5.6.2.4]
HME9304_01814: DNA-directed DNA polymerase [K02337; EC 2.7.7.7]
HME9304_01973: DNA-directed DNA polymerase [K02337; EC 2.7.7.7]
dnaN (HME9304_02888): DNA-directed DNA polymerase [K02338; EC 2.7.7.7]
dnaX (HME9304_02703): DNA-directed DNA polymerase [K02343; EC 2.7.7.7]
holA (HME9304_03269): DNA-directed DNA polymerase [K02340; EC 2.7.7.7]
holB (HME9304_01524): DNA-directed DNA polymerase [K02341; EC 2.7.7.7]
dnaQ (HME9304_00736): DNA-directed DNA polymerase [K02342; EC 2.7.7.7]
HME9304_02527: DNA-directed DNA polymerase [K02342; EC 2.7.7.7]
HME9304_02903: DNA-directed DNA polymerase [K02342; EC 2.7.7.7]
dinG (HME9304_03393): DNA helicase [K02342; EC 2.7.7.7]
priA (HME9304_00038): Primosomal protein N' [K04066; EC 5.6.2.4]

The pathway described above: Homologous recombination - Flagellimonas maritima
KEGG pathway spon03440
Class: Genetic Information Processing > Replication and repair

Homologous recombination (HR) is essential for the accurate repair of DNA double-strand breaks (DSBs), potentially lethal lesions. HR takes place in the late S-G2 phase of the cell cycle and involves the generation of a single-stranded region of DNA, followed by strand invasion, formation of a Holliday junction, DNA synthesis using the intact strand as a template, branch migration and resolution. It is investigated that RecA/Rad51 family proteins play a central role. The breast cancer susceptibility protein Brca2 and the RecQ helicase BLM (Bloom syndrome mutated) are tumor suppressors that maintain genome integrity, at least in part, through HR.
